Organism: Punica granatum
Source: MapMan bin assignment (PLAZA 5.0)

Genes assigned to this bin (1):
- PGR142G3401

MapMan bin: RNA processing > organelle machinery > RNA modification > C-to-U RNA editing > PPR-type RNA editing factor activities > RNA editing factor (COD1)
Identifier: 16.11.3.3.4.63
Parent bin: RNA processing > organelle machinery > RNA modification > C-to-U RNA editing > PPR-type RNA editing factor activities
